Arginine and proline metabolism in Micromonospora nigra DSM 43818
Subsystem of EMBL GEMs Micromonospora nigra DSM 43818, a genome-scale metabolic model of Micromonospora nigra DSM 43818. It holds 31 reactions and 34 genes.
The model file names no subsystems; reactions are grouped by the subsystem or pathway that their identifiers have in BiGG, VMH, KEGG or MetaCyc, so a group may be only a fragment of its pathway.

reaction | equation | compartment | EC | gene rule | PMID
Acetylornithine deacetylase | N2-Acetyl-L-ornithine + H2O => Acetate + Ornithine | cytosol | 3.5.1.16 | WP_091091713.1 | -
Ornithine carbamoyltransferase | Carbamoyl phosphate + Ornithine <=> L-Citrulline + H+ + Phosphate | cytosol | 2.1.3.3 | WP_091087536.1 | -
Argininosuccinate synthase | L-Aspartate + ATP + L-Citrulline => AMP + N(omega)-(L-Arginino)succinate + H+ + Diphosphate | cytosol | 6.3.4.5 | WP_091087544.1 or WP_091088815.1 | -
Argininosuccinate lyase | N(omega)-(L-Arginino)succinate <=> L-Arginine + Fumarate | cytosol | 4.3.2.1 | WP_091087548.1 or WP_091088815.1 | -
Ornithine cyclodeaminase | Ornithine => Ammonium + L-Proline | cytosol | 4.3.1.12 | WP_091085382.1 | -
Proline dehydrogenase | FAD + L-Proline => 1-Pyrroline-5-carboxylate + FADH2 + H+ | cytosol | 1.5.99.8 | WP_091079695.1 or WP_091085809.1 | -
1-pyrroline-5-carboxylate dehydrogenase | 1-Pyrroline-5-carboxylate + 2 H2O + NAD+ => L-Glutamate + H+ + NADH | cytosol | 1.5.1.12 | WP_091079923.1 or WP_091083926.1 or WP_091085809.1 | -
N-acetylglutamate synthase | Acetyl-CoA + L-Glutamate => N-Acetyl-L-glutamate + CoA + H+ | cytosol | 2.3.1.1 | WP_091087526.1 or WP_091091019.1 | -
Acetylglutamate kinase | N-Acetyl-L-glutamate + ATP => N-Acetyl-L-glutamyl 5-phosphate + ADP | cytosol | 2.7.2.8 | WP_091087530.1 | -
N-acetyl-g-glutamyl-phosphate reductase | N-Acetyl-L-glutamate 5-semialdehyde + NADP+ + Phosphate <=> N-Acetyl-L-glutamyl 5-phosphate + H+ + NADPH | cytosol | 1.2.1.38 | WP_091087523.1 | -
Acetylornithine transaminase | N2-Acetyl-L-ornithine + 2-Oxoglutarate <=> N-Acetyl-L-glutamate 5-semialdehyde + L-Glutamate | cytosol | 2.6.1.11 | WP_091080812.1 or WP_091087533.1 | -
N-acetylornithine deacetylase | N-Acetyl-L-glutamate 5-semialdehyde + H2O => Acetate + L-Glutamate 5-semialdehyde | cytosol | - | WP_091091713.1 | -
L-glutamate 5-semialdehyde dehydratase (spontaneous) | L-Glutamate 5-semialdehyde => 1-Pyrroline-5-carboxylate + H+ + H2O | cytosol | - | none (spontaneous) | -
Pyrroline-5-carboxylate reductase | 1-Pyrroline-5-carboxylate + 2 H+ + NADPH => NADP+ + L-Proline | cytosol | 1.5.1.2 | WP_091076833.1 | -
Pyrroline-5-carboxylate reductase(nadh) | 1-Pyrroline-5-carboxylate + 2 H+ + NADH => NAD+ + L-Proline | cytosol | 1.5.99.8 | WP_091076833.1 | -
Glutamate 5-kinase | ATP + L-Glutamate => ADP + L-Glutamate 5-phosphate | cytosol | 2.7.2.11 | - | -
Glutamate-5-semialdehyde dehydrogenase | L-Glutamate 5-phosphate + H+ + NADPH => L-Glutamate 5-semialdehyde + NADP+ + Phosphate | cytosol | 1.2.1.41 | WP_091079526.1 | -
Glutamate 5 semialdehyde dehydrogenase | L-Glutamate 5-phosphate + H+ + NADH => L-Glutamate 5-semialdehyde + NAD+ + Phosphate | cytosol | 1.2.1.41 | WP_091079526.1 | -
Ornithine transaminase | 2-Oxoglutarate + Ornithine => L-Glutamate + L-Glutamate 5-semialdehyde | cytosol | 2.6.1.13 | WP_091080812.1 or WP_091090187.1 or WP_091090933.1 | -
Adenosylmethionine decarboxylase | S-Adenosyl-L-methionine + H+ => S-Adenosylmethioninamine + CO2 | cytosol | 4.1.1.50 | - | -
Spermidine synthase | S-Adenosylmethioninamine + Putrescine => 5-Methylthioadenosine + H+ + Spermidine | cytosol | 2.5.1.16 | WP_091081591.1 | -
Methylthioadenosine nucleosidase | 5-Methylthioadenosine + H2O => 5-Methylthio-D-ribose + Adenine | cytosol | 3.2.2.9 | WP_091082611.1 | -
Glutathionylspermidine synthetase | ATP + Reduced glutathione + Spermidine => ADP + Glutathionylspermidine + H+ + Phosphate | cytosol | 6.3.1.8, 6.3.1.9 | WP_091079698.1 | -
Glutathionylspermidine amidase | Glutathionylspermidine + H2O => Reduced glutathione + Spermidine | cytosol | 3.5.1.-, 3.5.1.78 | WP_091079698.1 | -
Aminopeptidase (pro-gly) | H2O + L-Prolinylglycine => Glycine + L-Proline | cytosol | - | WP_091077017.1 or WP_091083009.1 | -
Carbamoyl-phosphate synthase (glutamine-hydrolysing) | 2 ATP + L-Glutamine + H2O + Bicarbonate => 2 ADP + Carbamoyl phosphate + L-Glutamate + 2 H+ + Phosphate | cytosol | 6.3.5.5 | WP_091087414.1 or WP_091087418.1 | -
Putrescine Transaminase | 2-Oxoglutarate + Putrescine => 4-Aminobutanal + L-Glutamate | cytosol | 2.6.1.82 | WP_091090933.1 | -
Aminobutyraldehyde dehydrogenase | 4-Aminobutanal + H2O + NAD+ => 4-Aminobutanoate + 2 H+ + NADH | cytosol | 1.2.1.3 | WP_091083332.1 or WP_091083798.1 | -
4-aminobutyrate transaminase | 4-Aminobutanoate + 2-Oxoglutarate => L-Glutamate + Succinic semialdehyde | cytosol | 2.6.1.19 | WP_091080812.1 | -
Succinate-semialdehyde dehydrogenase (NAD) | H2O + NAD+ + Succinic semialdehyde => 2 H+ + NADH + Succinate | cytosol | 1.2.1.24 | WP_091083803.1 or WP_091087057.1 or (WP_091078426.1 and WP_091086952.1) | -
Succinate-semialdehyde dehydrogenase (NADP) | H2O + NADP+ + Succinic semialdehyde => 2 H+ + NADPH + Succinate | cytosol | 1.2.1.79 | WP_091074972.1 or WP_091078426.1 or WP_091083803.1 or WP_091086952.1 or WP_091087057.1 or (WP_091078426.1 and WP_091086952.1) | -

Genes: WP_091080812.1, WP_091083332.1, WP_091083798.1, WP_091087530.1, WP_091087526.1, WP_091091019.1, WP_091091713.1, WP_091087533.1, WP_091087523.1, WP_091077017.1, WP_091083009.1, WP_091087548.1, WP_091088815.1, WP_091087544.1, WP_091087414.1, WP_091087418.1, WP_091079526.1, WP_091079698.1, WP_091082611.1, WP_091087536.1, WP_091085382.1, WP_091090187.1, WP_091090933.1, WP_091079923.1, WP_091083926.1, WP_091085809.1, WP_091076833.1, WP_091079695.1, WP_091081591.1, WP_091083803.1, WP_091087057.1, WP_091078426.1, WP_091086952.1, WP_091074972.1